5-phospho-alpha-D-ribose 1-diphosphate biosynthesis in Stutzerimonas kirkiae

Class: Metabolic intermediate biosynthesis. Proteins placed by automatic annotation (unreviewed entries).

Sub-pathway: 5-phospho-alpha-D-ribose 1-diphosphate from D-ribose 5-phosphate (route I)
Step 1 of 1: ribose-phosphate diphosphokinase (EC 2.7.6.1). Genes: prs (DNJ96_18380, A0A4Q9QXN4)
  D-ribose 5-phosphate + ATP = 5-phospho-alpha-D-ribose 1-diphosphate + AMP + H(+) [RHEA:15609]

Not placed at a step:
Member: phosphopentomutase (EC 5.4.2.7). Genes: deoB (DNJ96_11955, A0A4Q9R704)
  2-deoxy-alpha-D-ribose 1-phosphate = 2-deoxy-D-ribose 5-phosphate [RHEA:27658]
  alpha-D-ribose 1-phosphate = D-ribose 5-phosphate [RHEA:18793]
